Folate biosynthesis in Roseisalinus antarcticus CECT 7023
Subsystem of EMBL GEMs Roseisalinus antarcticus CECT 7023, a genome-scale metabolic model of Roseisalinus antarcticus CECT 7023. It holds 3 reactions and 1 gene.
The model file names no subsystems; reactions are grouped by the subsystem or pathway that their identifiers have in BiGG, VMH, KEGG or MetaCyc, so a group may be only a fragment of its pathway.

1. Dihydroneopterin aldolase (DHNPA_1)
   Dihydroneopterin => Glycolaldehyde + 2 Amino 4 hydroxy 6 hydroxymethyl 7 8 dihydropteridine  (cytosol)

2. Dihydropteroate synthase (DHPS)
   4-Aminobenzoate + 2 Amino 4 hydroxy 6 hydroxymethyl 7 8 dihydropteridine => Dihydropteroate + H2O  (cytosol)
   Genes: WP_085879969.1

3. PABB, EC 2.6.1.85
   Chorismate + Ammonium => 4-amino-4-deoxychorismate + H2O  (cytosol)